Gut microbiome atlas model msp_2006: Purine metabolism
Organism: unclassified Ruminococcus (metagenomic species pangenome msp_2006)
35 reactions.
The model file names no subsystems; reactions are grouped by the subsystem or pathway that their identifiers have in BiGG, VMH, KEGG or MetaCyc, so a group may be only a fragment of its pathway.

reaction | equation | compartment | EC | gene rule | PMID
rxn00062: ATP phosphohydrolase (protein-secreting) | H2O + ATP -> ADP + Phosphate + H+ | cytosol | 3.6.1.3, 3.6.1.5, 3.6.1.8, 3.6.1.15, 3.6.3.1, 3.6.3.2, 3.6.3.3, 3.6.3.4, 3.6.3.5, 3.6.3.6, 3.6.3.7, 3.6.3.8, 3.6.3.9, 3.6.3.10, 3.6.3.11, 3.6.3.12, 3.6.3.14, 3.6.3.15, 3.6.3.16, 3.6.3.17, 3.6.3.18, 3.6.3.19, 3.6.3.20, 3.6.3.21, 3.6.3.22, 3.6.3.23, 3.6.3.24, 3.6.3.25, 3.6.3.26, 3.6.3.27, 3.6.3.28, 3.6.3.29, 3.6.3.30, 3.6.3.31, 3.6.3.32, 3.6.3.33, 3.6.3.34, 3.6.3.35, 3.6.3.36, 3.6.3.37, 3.6.3.38, 3.6.3.39, 3.6.3.40, 3.6.3.41, 3.6.3.42, 3.6.3.43, 3.6.3.44, 3.6.3.46, 3.6.3.47, 3.6.3.48, 3.6.3.49, 3.6.3.50, 3.6.3.51, 3.6.3.52, 3.6.3.53, 3.6.4.1, 3.6.4.2, 3.6.4.3, 3.6.4.4, 3.6.4.5, 3.6.4.6, 3.6.4.7, 3.6.4.8, 3.6.4.9, 3.6.4.10, 3.6.4.11, 3.6.1.- | - | -
rxn00097: ATP:AMP phosphotransferase | ATP + AMP <-> 2 ADP | cytosol | 2.7.4.3 | - | -
rxn00301: Guanosine 5'-triphosphate pyrophosphohydrolase | H2O + GTP -> PPi + GMP | cytosol | 3.6.1.8, 3.6.1.19 | - | -
rxn00239: ATP:(d)GMP phosphotransferase | ATP + GMP <-> ADP + GDP | cytosol | 2.7.4.8 | - | -
rxn00916: Xanthosine-5'-phosphate:ammonia ligase (AMP-forming) | ATP + NH3 + XMP <-> PPi + AMP + H+ + GMP | cytosol | 6.3.4.1, 6.3.5.2 | - | -
rxn00303: ATP:GTP 3'-pyrophosphotransferase | ATP + GTP -> AMP + Guanosine 5'-triphosphate,3'-diphosphate | cytosol | 2.7.6.5 | - | -
rxn00304: GTP:pyruvate O2-phosphotransferase | GDP + Phosphoenolpyruvate -> Pyruvate + GTP | cytosol | 2.7.1.40 | - | -
rxn00514: Inosine 5'-triphosphate pyrophosphohydrolase | H2O + ITP -> PPi + IMP | cytosol | 3.6.1.8, 3.6.1.19 | - | -
rxn00832: IMP 1,2-hydrolase (decyclizing) | H2O + IMP <-> FAICAR | cytosol | 3.5.4.10 | - | -
rxn00834: IMP:NAD+ oxidoreductase | H2O + NAD + IMP <-> NADH + H+ + XMP | cytosol | 1.1.1.205 | - | -
rxn00917: Xanthosine-5'-phosphate:L-glutamine amido-ligase (AMP-forming) | H2O + ATP + L-Glutamine + XMP -> PPi + AMP + L-Glutamate + H+ + GMP | cytosol | 6.3.5.2 | - | -
rxn00838: IMP:L-aspartate ligase (GDP-forming) | GTP + L-Aspartate + IMP <-> Phosphate + GDP + 2 H+ + Adenylosuccinate | cytosol | 6.3.4.4 | - | -
rxn00775: ADPribose ribophosphohydrolase | H2O + ADPribose -> AMP + ribose-5-phosphate | cytosol | 3.6.1.13 | - | -
rxn00790: 5-Phosphoribosylamine:pyrophosphate phosphoribosyltransferase | H2O + L-Glutamine + PRPP -> PPi + L-Glutamate + 5-Phosphoribosylamine | cytosol | 2.4.2.14 | - | -
rxn02895: 5-Phospho-D-ribosylamine:glycine ligase (ADP-forming) | ATP + Glycine + 5-Phosphoribosylamine -> ADP + Phosphate + H+ + GAR | cytosol | 6.3.4.13 | - | -
rxn03004: 10-Formyltetrahydrofolate:5'-phosphoribosylglycinamide | 10-Formyltetrahydrofolate + GAR -> H+ + Tetrahydrofolate + N-Formyl-GAR | cytosol | 2.1.2.2 | - | -
rxn03084: 5'-Phosphoribosylformylglycinamide:L-glutamine amido-ligase | H2O + ATP + L-Glutamine + N-Formyl-GAR -> ADP + Phosphate + L-Glutamate + H+ + 5'-Phosphoribosylformylglycinamidine | cytosol | 6.3.5.3 | - | -
rxn02937: 2-(Formamido)-N1-(5-phosphoribosyl)acetamidine cyclo-ligase | ATP + 5'-Phosphoribosylformylglycinamidine <-> ADP + Phosphate + H+ + AIR | cytosol | 6.3.3.1 | - | -
rxn00836: IMP:pyrophosphate phosphoribosyltransferase | PRPP + HYXN -> PPi + IMP | cytosol | 2.4.2.8 | - | -
rxn01544: XMP:pyrophosphate phosphoribosyltransferase | PRPP + XAN -> PPi + XMP | cytosol | 2.4.2.22, 2.4.2.8 | - | -
rxn01548: guanosine:orthophosphate ribosyltransferase | Phosphate + H+ + Guanosine <-> Guanine + Ribose 1-phosphate | cytosol | 2.4.2.1, 2.4.2.15 | - | -
rxn00915: GMP:pyrophosphate phosphoribosyltransferase | PRPP + Guanine -> PPi + GMP | cytosol | 2.4.2.7, 2.4.2.8, 2.4.2.22 | - | -
rxn01446: Deoxyguanosine:orthophosphate ribosyltransferase | Phosphate + H+ + Deoxyguanosine <-> Guanine + deoxyribose-1-phosphate | cytosol | 2.4.2.1, 2.4.2.4 | - | -
rxn01859: Deoxyadenosine:orthophosphate ribosyltransferase | Phosphate + H+ + Deoxyadenosine <-> Adenine + deoxyribose-1-phosphate | cytosol | 2.4.2.1, 2.4.2.4 | - | -
rxn00139: AMP:pyrophosphate phosphoribosyltransferase | PRPP + Adenine -> PPi + AMP | cytosol | 2.4.2.7, 2.4.2.8 | - | -
rxn01962: XTP pyrophosphohydrolase | H2O + XTP -> PPi + XMP | cytosol | 3.6.1.19 | - | -
rxn02518: 2'-Deoxyinosine-5'-triphosphate pyrophosphohydrolase | H2O + dITP -> PPi + dIMP | cytosol | 3.6.1.19 | - | -
rxn03137: 10-Formyltetrahydrofolate:5'-phosphoribosyl-5-amino-4- | 10-Formyltetrahydrofolate + AICAR -> Tetrahydrofolate + FAICAR | cytosol | 2.1.2.3 | - | -
rxn03147: 1-(5-Phosphoribosyl)-5-amino-4-carboxyimidazole:L-aspartate ligase | ATP + L-Aspartate + 5'-Phosphoribosyl-4-carboxy-5-aminoimidazole -> ADP + Phosphate + 2 H+ + SAICAR | cytosol | 6.3.2.6 | - | -
rxn05234: Ribonucleotide reductase: GTP | GTP + trdrd -> H2O + dGTP + trdox | cytosol | 1.17.4.2 | - | -
rxn01351: 2'-Deoxyguanosine 5'-triphosphate pyrophosphohydrolase | H2O + dGTP -> PPi + dGMP | cytosol | 3.6.1.19 | - | -
rxn01445: 2'-Deoxyguanosine 5'-monophosphate phosphohydrolase | H2O + dGMP -> Phosphate + H+ + Deoxyguanosine | cytosol | 3.1.3.5, 3.1.3.5 | - | -
rxn01352: dGTP triphosphohydrolase | H+ + Deoxyguanosine + Triphosphate -> H2O + dGTP | cytosol | 3.1.5.1 | - | -
rxn01509: ATP:(d)GMP phosphotransferase | ATP + dGMP <-> ADP + dGDP | cytosol | 2.7.4.12, 2.7.4.8 | - | -
rxn01354: dATP:pyruvate O2-phosphotransferase | Phosphoenolpyruvate + dGDP -> Pyruvate + dGTP | cytosol | 2.7.1.40 | - | -